Aromatic Compounds Degradation, B Ketoadipate pathway in Halomonas shengliensis CGMCC 1 6444
Subsystem of EMBL GEMs Halomonas shengliensis CGMCC 1 6444, a genome-scale metabolic model of Halomonas shengliensis CGMCC 1 6444. It holds 12 reactions and 11 genes.
The model file names no subsystems; reactions are grouped by the subsystem or pathway that their identifiers have in BiGG, VMH, KEGG or MetaCyc, so a group may be only a fragment of its pathway.

1. 4 hydroxybenzoate NADPHoxygen oxidoreductase  3 hydroxylating, EC 1.14.13.33
   4-Hydroxybenzoate + H+ + NADPH + O2 => H2O + NADP+ + 3,4-Dihydroxybenzoate  (cytosol)
   Genes: WP_089676906.1

2. Protocatechuate 3 4 dioxygenase, EC 1.13.11.3
   O2 + 3,4-Dihydroxybenzoate => 2 H+ + Cis,cis-Butadiene-1,2,4-tricarboxylate  (cytosol)
   Genes: WP_089680725.1 and WP_089680727.1

3. MUCCY kt, EC 5.5.1.2
   H+ + Cis,cis-Butadiene-1,2,4-tricarboxylate => 4-Carboxymuconolactone  (cytosol)
   Genes: WP_089680739.1

4. Benzoate 1,2-dioxygenase, EC 1.14.12.10
   H+ + NADH + O2 + Benzoate => NAD+ + Cis-1,2-Dihydroxycyclohexa-3,5-diene-1-carboxylate  (cytosol)
   Genes: WP_089676155.1 and WP_089681249.1

5. 1,2-dihydrodihydroxybenzoate dehydrogenase, EC 1.3.1.25
   NAD+ + Cis-1,2-Dihydroxycyclohexa-3,5-diene-1-carboxylate => CO2 + NADH + Catechol  (cytosol)
   Genes: WP_089681247.1

6. Catechol 1,2-dioxygenase;, EC 1.13.11.1
   O2 + Catechol => 2 H+ + Cis,cis-Muconate  (cytosol)

7. Muconate cycloisomerase, EC 5.5.1.1
   H+ + Cis,cis-Muconate <=> Mucolactone  (cytosol)
   Genes: WP_089676904.1

8. Mucolactone isomerase, EC 5.3.3.4
   Mucolactone <=> 5-Oxo-4,5-dihydrofuran-2-acetate  (cytosol)
   Genes: WP_089676903.1

9. 3-oxoadipate enol-lactone hydrolase, EC 3.1.1.24
   H2O + 5-Oxo-4,5-dihydrofuran-2-acetate => H+ + 3-Oxoadipate  (cytosol)
   Genes: WP_089680731.1

10. 3-oxoadipate CoA-transferase, EC 2.8.3.6
   Succinyl-CoA + 3-Oxoadipate => 3-Oxoadipyl-CoA + Succinate  (cytosol)

11. VanillinNAD oxidoreductase, EC 1.2.1.67
   H2O + NAD+ + Vanillin => 2 H+ + NADH + Vanillate  (cytosol)
   Genes: WP_089679809.1

12. Vanillateoxygen oxidoreductase  demethylating, EC 1.14.13.82
   H+ + NADH + O2 + Vanillate => Formaldehyde + H2O + NAD+ + 3,4-Dihydroxybenzoate  (cytosol)